# Cell wall organisation > hemicellulose > xyloglucan > modification and degradation > xyloglucan O-acetyltransferase (AXY4)

Organism: Calamus simplicifolius
Source: MapMan bin assignment (PLAZA 5.0)

Genes assigned to this bin (2):
- CALSI_Maker00024733
- CALSI_Maker00033908

Identifier: 21.2.1.2.2
Parent bin: Cell wall organisation > hemicellulose > xyloglucan > modification and degradation
